Organism: Buttiauxella agrestis ATCC 33320. Proteins placed by automatic annotation (unreviewed entries).

Sub-pathway: L-valine from pyruvate
Step 1 of 4: acetolactate synthase (EC 2.2.1.6). Genes: ilvB (GBAG_0950, A0A085GHE9), ilvN (GBAG_0951, A0A085GHF0), ilvI (GBAG_0574, A0A085GJR0), GBAG_0575 (A0A085GJR1), ilvG (GBAG_0074, A0A085GMN0)
  2 pyruvate + H(+) = (2S)-2-acetolactate + CO2 [RHEA:25249]
Step 2 of 4: ketol-acid reductoisomerase (NADP(+)) (EC 1.1.1.86); ketol-acid reductoisomerase [NAD(P)(+)] (EC 1.1.1.383). Genes: ilvC (GBAG_0068, A0A085GMM4)
  (2R)-2,3-dihydroxy-3-methylbutanoate + NADP(+) = (2S)-2-acetolactate + NADPH + H(+) [RHEA:22068]
  (2R,3R)-2,3-dihydroxy-3-methylpentanoate + NADP(+) = (S)-2-ethyl-2-hydroxy-3-oxobutanoate + NADPH + H(+) [RHEA:13493]
Step 3 of 4: dihydroxy-acid dehydratase (EC 4.2.1.9). Genes: GBAG_3500 (A0A085G298)
  (2R)-2,3-dihydroxy-3-methylbutanoate = 3-methyl-2-oxobutanoate + H2O [RHEA:24809]
Step 3 of 4: dihydroxy-acid dehydratase (EC 4.2.1.9). Genes: ilvD (GBAG_0071, A0A085GMM7)
  (2R,3R)-2,3-dihydroxy-3-methylpentanoate = (S)-3-methyl-2-oxopentanoate + H2O [RHEA:27694]
  (2R)-2,3-dihydroxy-3-methylbutanoate = 3-methyl-2-oxobutanoate + H2O [RHEA:24809]
Step 4 of 4: branched-chain-amino-acid transaminase (EC 2.6.1.42). Genes: ilvE (GBAG_0072, A0A085GMM8)
  L-leucine + 2-oxoglutarate = 4-methyl-2-oxopentanoate + L-glutamate [RHEA:18321]
  L-valine + 2-oxoglutarate = 3-methyl-2-oxobutanoate + L-glutamate [RHEA:24813]
  L-isoleucine + 2-oxoglutarate = (S)-3-methyl-2-oxopentanoate + L-glutamate [RHEA:24801]

Pathway: L-valine biosynthesis (amino-acid biosynthesis) in Buttiauxella agrestis ATCC 33320.
